EMBL GEMs Nitrobacter hamburgensis X14: Fatty acid activation
Organism: Nitrobacter hamburgensis X14
3 reactions and 1 gene.
The model file names no subsystems; reactions are grouped by the subsystem or pathway that their identifiers have in BiGG, VMH, KEGG or MetaCyc, so a group may be only a fragment of its pathway.

1. Fatty acid  CoA ligase  hexadecanoate, EC 6.2.1.3
   ATP + CoA + Hexadecanoate (n-C16:0) → AMP + Palmitoyl-CoA (n-C16:0CoA) + Diphosphate  (cytosol)
   Genes: WP_011511969.1

2. Fatty acid  CoA ligase  hexadecenoate
   ATP + CoA + Hexadecenoate (n-C16:1) → AMP + Hexadecenoyl-CoA (n-C16:1CoA) + Diphosphate  (cytosol)
   Genes: WP_011511969.1

3. Fatty acid  CoA ligase  octadecenoate
   ATP + CoA + Octadecenoate (n-C18:1) → AMP + Octadecenoyl-CoA (n-C18:1CoA) + Diphosphate  (cytosol)
   Genes: WP_011511969.1